A KEGG organism pathway
Organism: Streptococcus nidrosiense (Prokaryotes > Bacteria > Bacilli > Streptococcus)
Projected from a reference pathway through KEGG orthologs, so not all of it need apply to this organism.
Only part of this genome's gene assignments is listed here.

[Reaction sequence 1 (genes listed for only part of it)]
Step 1: Malonyl-[acyl-carrier protein] => Malonyl-[acp] methyl ester. Reaction R09543.
Step 2: Malonyl-[acp] methyl ester => 3-Ketoglutaryl-[acp] methyl ester. Malonyl-[acp] methyl ester + Malonyl-[acyl-carrier protein] <=> 3-Ketoglutaryl-[acp] methyl ester + CO2 + Acyl-carrier protein (R10115, EC 2.3.1.179). Catalysed by 3-oxoacyl-[acyl-carrier-protein] synthase II: fabF (AAFQ93_04025).
Step 3: 3-Ketoglutaryl-[acp] methyl ester => 3-Hydroxyglutaryl-[acp] methyl ester. 3-Ketoglutaryl-[acp] methyl ester + NADPH + H+ <=> 3-Hydroxyglutaryl-[acp] methyl ester + NADP+ (R10116, EC 1.1.1.100). Catalysed by 3-oxoacyl-[acyl-carrier protein] reductase: AAFQ93_08050.
Step 4: 3-Hydroxyglutaryl-[acp] methyl ester => Enoylglutaryl-[acp] methyl ester. 3-Hydroxyglutaryl-[acp] methyl ester <=> Enoylglutaryl-[acp] methyl ester + H2O (R10117, EC 4.2.1.59). Catalysed by 3-hydroxyacyl-[acyl-carrier-protein] dehydratase: fabZ (AAFQ93_04035).
Step 5: Enoylglutaryl-[acp] methyl ester => Glutaryl-[acp] methyl ester. Reaction R10118.
Step 6: Glutaryl-[acp] methyl ester => 3-Ketopimeloyl-[acp] methyl ester. Glutaryl-[acp] methyl ester + Malonyl-[acyl-carrier protein] <=> 3-Ketopimeloyl-[acp] methyl ester + CO2 + Acyl-carrier protein (R10119, EC 2.3.1.179). Catalysed by 3-oxoacyl-[acyl-carrier-protein] synthase II: fabF.
Step 7: 3-Ketopimeloyl-[acp] methyl ester => 3-Hydroxypimeloyl-[acp] methyl ester. 3-Ketopimeloyl-[acp] methyl ester + NADPH + H+ <=> 3-Hydroxypimeloyl-[acp] methyl ester + NADP+ (R10120, EC 1.1.1.100). Catalysed by 3-oxoacyl-[acyl-carrier protein] reductase: AAFQ93_08050.
Step 8: 3-Hydroxypimeloyl-[acp] methyl ester => Enoylpimeloyl-[acp] methyl ester. 3-Hydroxypimeloyl-[acp] methyl ester <=> Enoylpimeloyl-[acp] methyl ester + H2O (R10121, EC 4.2.1.59). Catalysed by 3-hydroxyacyl-[acyl-carrier-protein] dehydratase: fabZ.
Step 9: Enoylpimeloyl-[acp] methyl ester => Pimeloyl-[acyl-carrier protein] methyl ester. Reaction R10122.
Step 10: Pimeloyl-[acyl-carrier protein] methyl ester => Pimeloyl-[acyl-carrier protein]. Reaction R09725.

[Further reactions]
- Biotin => Biotinyl-5'-AMP. ATP + Biotin <=> Diphosphate + Biotinyl-5'-AMP (R01074, EC 6.3.4.15). Catalysed by BirA family transcriptional regulator, biotin operon repressor / biotin---[acetyl-CoA-carboxylase] ligase: birA (AAFQ93_04575).
- Biotinyl-5'-AMP => Holo-[carboxylase]. Biotinyl-5'-AMP + Apo-[carboxylase] <=> AMP + Holo-[carboxylase] (R05145, EC 6.3.4.15). Catalysed by BirA family transcriptional regulator, biotin operon repressor / biotin---[acetyl-CoA-carboxylase] ligase: birA.

This pathway is Biotin metabolism - Streptococcus nidrosiense.
KEGG pathway snid00780
Class: Metabolism > Metabolism of cofactors and vitamins
